L-phenylalanine degradation in Blastobotrys ciferrii

Class: Amino-acid degradation. Proteins placed by automatic annotation (unreviewed entries).

Sub-pathway: acetoacetate and fumarate from L-phenylalanine
Step 6 of 6: fumarylacetoacetase (EC 3.7.1.2). Genes: TRICI_000239 (A0A642VE27)
  4-fumarylacetoacetate + H2O = acetoacetate + fumarate + H(+) [RHEA:10244]

Not placed at a step:
Other members. Genes: TRICI_000513 (A0A642VD77), TRICI_000242 (A0A642VE20)
